Aminoacyl-tRNA biosynthesis - Demequina sediminis
KEGG pathway dss00970
Organism: Demequina sediminis (Prokaryotes > Bacteria > Actinomycetota > Demequina)
Derived from the reference map by orthology, which does not show that the pathway is active here.
Only part of this genome's gene assignments is listed here.
Class: Genetic Information Processing > Translation

Reactions:
* L-Tyrosine => L-Tyrosyl-tRNA(Tyr). ATP + L-Tyrosine + tRNA(Tyr) <=> AMP + Diphosphate + L-Tyrosyl-tRNA(Tyr) (R02918, EC 6.1.1.1). Catalysed by tyrosyl-tRNA synthetase: tyrS (GCM25873_10530).
* L-Alanine => L-Alanyl-tRNA. ATP + L-Alanine + tRNA(Ala) <=> AMP + Diphosphate + L-Alanyl-tRNA (R03038, EC 6.1.1.7). Catalysed by alanyl-tRNA synthetase: alaS (GCM25873_07380).
* L-Arginine => L-Arginyl-tRNA(Arg). ATP + L-Arginine + tRNA(Arg) <=> AMP + Diphosphate + L-Arginyl-tRNA(Arg) (R03646, EC 6.1.1.19). Catalysed by arginyl-tRNA synthetase: argS_1 (GCM25873_00700), argS_2 (GCM25873_28490).
* L-Asparaginyl-tRNA(Asn) => L-Aspartyl-tRNA(Asn). L-Asparaginyl-tRNA(Asn) + L-Glutamate + Orthophosphate + ADP <=> L-Aspartyl-tRNA(Asn) + L-Glutamine + ATP + H2O (R04212, EC 6.3.5.6). Catalysed by aspartyl-tRNA(Asn)/glutamyl-tRNA(Gln) amidotransferase subunit A: gatA (GCM25873_01830); aspartyl-tRNA(Asn)/glutamyl-tRNA(Gln) amidotransferase subunit B: gatB (GCM25873_01840); aspartyl-tRNA(Asn)/glutamyl-tRNA(Gln) amidotransferase subunit C: gatC (GCM25873_01820).
* L-Cysteine => L-Cysteinyl-tRNA(Cys). ATP + L-Cysteine + tRNA(Cys) <=> AMP + Diphosphate + L-Cysteinyl-tRNA(Cys) (R03650, EC 6.1.1.16). Catalysed by cysteinyl-tRNA synthetase: cysS (GCM25873_17550).
* Glutaminyl-tRNA => L-Glutamyl-tRNA(Gln). Glutaminyl-tRNA + L-Glutamate + Orthophosphate + ADP <=> L-Glutamyl-tRNA(Gln) + L-Glutamine + ATP + H2O (R03905, EC 6.3.5.7). Catalysed by aspartyl-tRNA(Asn)/glutamyl-tRNA(Gln) amidotransferase subunit A: gatA; aspartyl-tRNA(Asn)/glutamyl-tRNA(Gln) amidotransferase subunit B: gatB; aspartyl-tRNA(Asn)/glutamyl-tRNA(Gln) amidotransferase subunit C: gatC.
* Glycine => Glycyl-tRNA(Gly). ATP + Glycine + tRNA(Gly) <=> AMP + Diphosphate + Glycyl-tRNA(Gly) (R03654, EC 6.1.1.14). Catalysed by glycyl-tRNA synthetase: GCM25873_04810.
* L-Leucine => L-Leucyl-tRNA. ATP + L-Leucine + tRNA(Leu) <=> AMP + Diphosphate + L-Leucyl-tRNA (R03657, EC 6.1.1.4). Catalysed by leucyl-tRNA synthetase: leuS (GCM25873_04470).
* L-Lysine => L-Lysyl-tRNA. ATP + L-Lysine + tRNA(Lys) <=> AMP + Diphosphate + L-Lysyl-tRNA (R03658, EC 6.1.1.6). Catalysed by lysyl-tRNA synthetase, class II: lysS (GCM25873_17730).
* L-Methionine => L-Methionyl-tRNA. ATP + L-Methionine + tRNA(Met) <=> AMP + Diphosphate + L-Methionyl-tRNA (R03659, EC 6.1.1.10). Catalysed by methionyl-tRNA synthetase: metG (GCM25873_17010).
* L-Methionyl-tRNA + 10-Formyltetrahydrofolate <=> Tetrahydrofolate + N-Formylmethionyl-tRNA (R03940, EC 2.1.2.9). Catalysed by methionyl-tRNA formyltransferase: fmt (GCM25873_07790).
* L-Phenylalanine => L-Phenylalanyl-tRNA(Phe). ATP + L-Phenylalanine + tRNA(Phe) <=> AMP + Diphosphate + L-Phenylalanyl-tRNA(Phe) (R03660, EC 6.1.1.20). Catalysed by phenylalanyl-tRNA synthetase alpha chain: pheS (GCM25873_11000); phenylalanyl-tRNA synthetase beta chain: pheT (GCM25873_10990).
* L-Serine => L-Seryl-tRNA(Ser). ATP + L-Serine + tRNA(Ser) <=> AMP + Diphosphate + L-Seryl-tRNA(Ser) (R03662, EC 6.1.1.11). Catalysed by seryl-tRNA synthetase: serS (GCM25873_20510).
* L-Threonine => L-Threonyl-tRNA(Thr). ATP + L-Threonine + tRNA(Thr) <=> AMP + Diphosphate + L-Threonyl-tRNA(Thr) (R03663, EC 6.1.1.3). Catalysed by threonyl-tRNA synthetase: thrS (GCM25873_07090).
* L-Tryptophan => L-Tryptophanyl-tRNA(Trp). ATP + L-Tryptophan + tRNA(Trp) <=> AMP + Diphosphate + L-Tryptophanyl-tRNA(Trp) (R03664, EC 6.1.1.2). Catalysed by tryptophanyl-tRNA synthetase: trpS2 (GCM25873_15890).
* L-Aspartate => L-Aspartyl-tRNA(Asp). tRNA(Asp) + L-Aspartate + ATP <=> L-Aspartyl-tRNA(Asp) + Diphosphate + AMP (R05577, EC 6.1.1.12). Catalysed by aspartyl-tRNA synthetase: aspS (GCM25873_07290).
* L-Glutamate => L-Glutamyl-tRNA(Glu). tRNA(Glu) + L-Glutamate + ATP <=> L-Glutamyl-tRNA(Glu) + Diphosphate + AMP (R05578, EC 6.1.1.17). Catalysed by glutamyl-tRNA synthetase: gltX (GCM25873_02800).
* L-Serine => L-Seryl-tRNA(Sec). ATP + L-Serine + tRNA(Sec) <=> AMP + Diphosphate + L-Seryl-tRNA(Sec) (R08218, EC 6.1.1.11). Catalysed by seryl-tRNA synthetase: serS.

Other genes on the map:
* GCM25873_t00290: tRNA-Arg [K14219]
* GCM25873_t00030: tRNA-Glu [K14224]
